Riboflavin metabolism in Chryseobacterium frigidisoli DSM 26000
Subsystem of EMBL GEMs Chryseobacterium frigidisoli DSM 26000, a genome-scale metabolic model of Chryseobacterium frigidisoli DSM 26000. It holds 3 reactions and 4 genes.
The model file names no subsystems; reactions are grouped by the subsystem or pathway that their identifiers have in BiGG, VMH, KEGG or MetaCyc, so a group may be only a fragment of its pathway.

reaction | equation | compartment | EC | gene rule | PMID
ACP1_FMN: ACP1 FMN | FMN + H2O -> Phosphate + Riboflavin | cytosol | 3.1.3.2 | WP_090080324.1 | -
GTPCII: GTP cyclohydrolase II | GTP + 3 H2O -> Formate + 2 H+ + Diphosphate + 2 5 Diamino 6 hydroxy 4 5 phosphoribosylamino pyrimidine | cytosol | - | WP_090079703.1 or WP_090079844.1 | -
DHPPDA: Diaminohydroxyphosphoribosylaminopyrimidine deaminase | H+ + H2O + 2 5 Diamino 6 hydroxy 4 5 phosphoribosylamino pyrimidine -> 5-Amino-6-(5'-phosphoribosylamino)uracil + Ammonium | cytosol | - | WP_090078268.1 | -

Genes: WP_090080324.1, WP_090078268.1, WP_090079703.1, WP_090079844.1